# TGF-beta signaling pathway - Colias croceus (clouded yellow)
KEGG pathway ccrc04350
Organism: Colias croceus (clouded yellow) (Eukaryotes > Animals > Insects > Lepidoptera)
Derived from the reference map by orthology, which does not show that the pathway is active here.
Class: Environmental Information Processing > Signal transduction

The transforming growth factor-beta (TGF-beta) family members, which include TGF-betas, activins and bone morphogenetic proteins (BMPs), are structurally related secreted cytokines found in species ranging from worms and insects to mammals. A wide spectrum of cellular functions such as proliferation, apoptosis, differentiation and migration are regulated by TGF-beta family members. TGF-beta family member binds to the Type II receptor and recruits Type I, whereby Type II receptor phosphorylates and activates Type I. The Type I receptor, in turn, phosphorylates receptor-activated Smads ( R-Smads: Smad1, Smad2, Smad3, Smad5, and Smad8). Once phosphorylated, R-Smads associate with the co-mediator Smad, Smad4, and the heteromeric complex then translocates into the nucleus. In the nucleus, Smad complexes activate specific genes through cooperative interactions with other DNA-binding and coactivator (or co-repressor) proteins.

[Interactions and regulation (reference wiring, genes placed by orthology)]
- Key: -> activation, -| inhibition, => induced expression, =| repressed expression, --- binding, -+- dissociation, ..> indirect effect, -/- lost interaction, ... state change.
- dpp -> tkv/sax
- tkv/sax -> Mad (phosphorylation)
- 123694052 [GREM] -| dpp/gbb
- sog -| dpp/gbb
- Mad -> Med
- 123696097 [BAMBI] -| tkv/sax
- the complex of Med + Mad => emc
- rl -| Mad; Smox
- Smox -> Med
- l(2)k09913 -| Mad
- 123693154 [LEMD3] -| Mad; Smox
- 123696097 [BAMBI] -| babo
- babo -> Smox (phosphorylation)
- Dad -| Smox; Mad
- Dad --- Smurf
- Smurf -| babo
- the complex of Med + Smox -> the complex of Dp + 123691313 [E2F4_5] + 123699222 [RBL1]
- the complex of Dp + 123691313 [E2F4_5] + 123699222 [RBL1] =| Myc
- the complex of SkpA + Cul1 + Roc1a -| Smox
- Snoo --- HDAC1
- the complex of Snoo + HDAC1 -| Med
- Achi/123706474 [TGIF1] -| Smox
- 123696097 [BAMBI] -| sax
- sax -> Smox (phosphorylation)
- Rho1 -> rock1
- mts/Pp2A-29B -> S6k (dephosphorylation)

[Genes]
- sog (123696114): dorsal-ventral patterning protein Sog [K04657]
- 123694052: gremlin-1-like [K23318]
- 123698858: follistatin-A-like [K04661]
- dpp (123693501): protein decapentaplegic [K04662]
- gbb (123706290): protein 60A-like [K16621]
- 123698951: thrombospondin type-1 domain-containing protein 4-like [K23377]
- 123698959: thrombospondin type-1 domain-containing protein 4-like [K23377]
- tkv (123698257): bone morphogenetic protein receptor type-1B isoform X1 [K13578; EC 2.7.11.30]
- sax (123701719): activin receptor type-1 isoform X1 [K04675; EC 2.7.11.30]
- babo (123705177): TGF-beta receptor type-1 isoform X1 [K04674; EC 2.7.11.30]
- 123694919: activin receptor type-2A-like [K13596; EC 2.7.11.30]
- 123696097: BMP and activin membrane-bound inhibitor homolog isoform X1 [K10162]
- Mad (123693625): protein mothers against dpp [K04676]
- Smox (123704062): mothers against decapentaplegic homolog 3 [K23605]
- Med (123700691): mothers against decapentaplegic homolog 4 [K04501]
- Dad (123695233): mothers against decapentaplegic homolog 6 [K04677]
- Smurf (123695312): E3 ubiquitin-protein ligase SMURF2 [K04678; EC 2.3.2.26]
- Roc1a (123692168): RING-box protein 1A [K03868; EC 2.3.2.32]
- Cul1 (123704014): cullin-1 [K03347]
- SkpA (123692167): S-phase kinase-associated protein 1 [K03094]
- rl (123691200): mitogen-activated protein kinase 1 [K04371; EC 2.7.11.24]
- l(2)k09913 (123701327): uncharacterized protein LOC123701327 [K28359]
- 123693154: inner nuclear membrane protein Man1-like [K19410]
- Rho1 (123698879): ras-like GTP-binding protein Rho1 isoform X1 [K04513]
- rock1 (123705776): rho-associated protein kinase 2 [K04514; EC 2.7.11.39]
- Pp2A-29B (123702952): serine/threonine-protein phosphatase PP2A 65 kDa regulatory subunit [K03456]
- mts (123697755): serine/threonine-protein phosphatase 2A catalytic subunit beta isoform [K04382; EC 3.1.3.16]
- S6k (123691283): ribosomal protein S6 kinase beta-2 [K04688; EC 2.7.11.1]
- emc (123694198): protein extra-macrochaetae [K17696]
- 123699222: retinoblastoma-like protein 1 isoform X1 [K04681]
- 123691313: transcription factor E2F4-like [K04682]
- Dp (123706071): transcription factor Dp-1 isoform X1 [K04683]
- 123692140: histone acetyltransferase p300-like isoform X1 [K04498; EC 2.3.1.48]
- 123692149: LOW QUALITY PROTEIN: histone lysine acetyltransferase CREBBP-like [K04498; EC 2.3.1.48]
- Snoo (123697741): ski oncogene [K26503]
- HDAC1 (123694231): histone deacetylase HDAC1 [K06067; EC 3.5.1.98]
- Achi (123699236): iroquois-class homeodomain protein IRX-5-like isoform X1 [K19383]
- 123706474: pre-B-cell leukemia transcription factor 2-like [K19383]
- Myc (123694242): myc proto-oncogene protein [K04377]
